1,4-dihydroxy-2-naphthoate biosynthesis in Mycobacterium marinum M

Class: Quinol/quinone metabolism. Proteins placed by automatic annotation (unreviewed entries).

Sub-pathway: 1,4-dihydroxy-2-naphthoate from chorismate
Step 6 of 7: 1,4-dihydroxy-2-naphthoyl-CoA synthase (EC 4.1.3.36). Genes: menB (MMAR_0895, B2HRP0)
  2-succinylbenzoyl-CoA + H(+) = 1,4-dihydroxy-2-naphthoyl-CoA + H2O [RHEA:26562]
